One subsystem of EMBL GEMs Rhodospirillum centenum SW SW ATCC 51521, a genome-scale metabolic model of Rhodospirillum centenum SW SW ATCC 51521: 56 reactions and 30 genes.
The model file names no subsystems; reactions are grouped by the subsystem or pathway that their identifiers have in BiGG, VMH, KEGG or MetaCyc, so a group may be only a fragment of its pathway.

reaction | equation | compartment | EC | gene rule | PMID
Acyl-CoA dehydrogenase (butanoyl-CoA) | Butanoyl-CoA + FAD ⇌ Crotonoyl-CoA + FADH2 | cytosol | 1.3.99.3 | WP_012565763.1 or WP_012566540.1 or WP_012567127.1 or WP_012568242.1 or WP_012568669.1 | -
3-hydroxyacyl-CoA dehydratase (3-hydroxybutanoyl-CoA) | (S)-3-Hydroxybutanoyl-CoA ⇌ Crotonoyl-CoA + H2O | cytosol | 4.2.1.55 | WP_012565776.1 or WP_012565867.1 or WP_012566185.1 or WP_012567848.1 or WP_012568200.1 | -
Acyl-CoA dehydrogenase (hexanoyl-CoA) | FAD + Hexanoyl-CoA (n-C6:0CoA) ⇌ FADH2 + Trans-Hex-2-enoyl-CoA | cytosol | 1.3.99.3 | WP_012565763.1 or WP_012566540.1 or WP_012567127.1 or WP_012568242.1 or WP_012568669.1 | -
3-hydroxyacyl-CoA dehydratase (3-hydroxyhexanoyl-CoA) | (S)-3-Hydroxyhexanoyl-CoA ⇌ H2O + Trans-Hex-2-enoyl-CoA | cytosol | 4.2.1.74 | WP_012565867.1 or WP_012566185.1 or WP_012567848.1 or WP_012568200.1 | -
Acyl-CoA dehydrogenase (octanoyl-CoA) | FAD + Octanoyl-CoA (n-C8:0CoA) ⇌ FADH2 + Trans-Oct-2-enoyl-CoA | cytosol | 1.3.99.3 | WP_012565763.1 or WP_012567127.1 or WP_012568242.1 or WP_012568669.1 | -
3-hydroxyacyl-CoA dehydratase (3-hydroxyoctanoyl-CoA) | (S)-3-Hydroxyoctanoyl-CoA ⇌ H2O + Trans-Oct-2-enoyl-CoA | cytosol | 4.2.1.74 | WP_012565867.1 or WP_012566185.1 or WP_012567848.1 or WP_012568200.1 | -
Acyl-CoA dehydrogenase (dodecanoyl-CoA) | Dodecanoyl-CoA (n-C12:0CoA) + FAD → Trans-Dodec-2-enoyl-CoA + FADH2 | cytosol | 1.3.99.3 | WP_012565763.1 or WP_012567127.1 or WP_012568242.1 or WP_012568669.1 | -
3-hydroxyacyl-CoA dehydratase (3-hydroxydodecanoyl-CoA) | (S)-3-Hydroxydodecanoyl-CoA ⇌ Trans-Dodec-2-enoyl-CoA + H2O | cytosol | 4.2.1.74 | WP_012565867.1 or WP_012566185.1 or WP_012567848.1 or WP_012568200.1 | -
Acyl-CoA dehydrogenase (tetradecanoyl-CoA) | FAD + Tetradecanoyl-CoA (n-C14:0CoA) ⇌ FADH2 + Trans-Tetradec-2-enoyl-CoA | cytosol | 1.3.99.3 | WP_012565763.1 or WP_012567127.1 or WP_012568242.1 or WP_012568669.1 | -
3-cis-2-trans-enoyl-CoA isomerase | Tetradecenoyl-CoA (n-C14:1CoA) ⇌ Trans-Tetradec-2-enoyl-CoA | cytosol | 5.3.3.8 | WP_012565867.1 or WP_012566185.1 or WP_012567301.1 or WP_012567848.1 | -
3-hydroxyacyl-CoA dehydratase (3-hydroxytetradecanoyl-CoA) | (S)-3-Hydroxytetradecanoyl-CoA ⇌ H2O + Trans-Tetradec-2-enoyl-CoA | cytosol | 4.2.1.74 | WP_012565867.1 or WP_012566185.1 or WP_012567848.1 or WP_012568200.1 | -
Acyl-CoA dehydrogenase (octadecanoyl-CoA) | FAD + Stearoyl-CoA (n-C18:0CoA) ⇌ FADH2 + Trans-Octadec-2-enoyl-CoA | cytosol | - | WP_012565763.1 or WP_012567127.1 or WP_012568242.1 or WP_012568669.1 | -
3-cis-2-trans-enoyl-CoA isomerase | Octadecenoyl-CoA (n-C18:1CoA) ⇌ Trans-Octadec-2-enoyl-CoA | cytosol | 5.3.3.8 | WP_012565867.1 or WP_012566185.1 or WP_012567301.1 or WP_012567848.1 | -
3-hydroxyacyl-CoA dehydratase (3-hydroxyoctadecanoyl-CoA) | (S)-3-Hydroxyoctadecanoyl-CoA ⇌ H2O + Trans-Octadec-2-enoyl-CoA | cytosol | 4.2.1.134 | WP_012565867.1 or WP_012566185.1 or WP_012567848.1 | -
3-cis-2-trans-enoyl-CoA isomerase | Hexadecenoyl-CoA (n-C16:1CoA) ⇌ Trans-Hexadec-2-enoyl-CoA | cytosol | 5.3.3.8 | WP_012565867.1 or WP_012566185.1 or WP_012567301.1 or WP_012567848.1 | -
Acyl-CoA dehydrogenase (hexadecanoyl-CoA) | FAD + Palmitoyl-CoA (n-C16:0CoA) ⇌ FADH2 + Trans-Hexadec-2-enoyl-CoA | cytosol | 1.3.99.3 | WP_012565763.1 or WP_012567127.1 or WP_012568242.1 or WP_012568669.1 | -
3-hydroxyacyl-CoA dehydratase (3-hydroxyhexadecanoyl-CoA) | (S)-3-Hydroxyhexadecanoyl-CoA ⇌ H2O + Trans-Hexadec-2-enoyl-CoA | cytosol | 4.2.1.74 | WP_012565867.1 or WP_012566185.1 or WP_012567848.1 or WP_012568200.1 | -
Acetyl-CoA C-acetyltransferase | 2 Acetyl-CoA ⇌ Acetoacetyl-CoA + CoA | cytosol | 2.3.1.9 | WP_012566926.1 or WP_012569063.1 | -
3-hydroxyacyl-CoA dehydrogenase (acetoacetyl-CoA) | Acetoacetyl-CoA + H+ + NADH ⇌ (S)-3-Hydroxybutanoyl-CoA + NAD+ | cytosol | 1.1.1.35 | WP_012569218.1 | -
3-hydroxyacyl-CoA dehydrogenase (acetoacetyl-CoA) | (S)-3-Hydroxybutanoyl-CoA + NAD+ → Acetoacetyl-CoA + H+ + NADH | cytosol | 1.1.1.35 | WP_012565776.1 or WP_012567301.1 or WP_012567573.1 | -
3-ketoacyl-CoA thiolase | Acetoacetyl-CoA + CoA → 2 Acetyl-CoA | cytosol | 2.3.1.9 | WP_012567129.1 or WP_041785085.1 | -
Acetyl-CoA C-acyltransferase (butanoyl-CoA) (r) | Acetyl-CoA + Butanoyl-CoA ⇌ 3-Oxohexanoyl-CoA + CoA | cytosol | 2.3.1.9 | WP_012566926.1 or WP_012567129.1 | -
3-hydroxyacyl-CoA dehydrogenase (3-oxohexanoyl-CoA) | 3-Oxohexanoyl-CoA + H+ + NADH ⇌ (S)-3-Hydroxyhexanoyl-CoA + NAD+ | cytosol | 1.1.1.35 | WP_012567128.1 or WP_012569218.1 | -
3-hydroxyacyl-CoA dehydrogenase (3-oxohexanoyl-CoA) | (S)-3-Hydroxyhexanoyl-CoA + NAD+ → 3-Oxohexanoyl-CoA + H+ + NADH | cytosol | 1.1.1.35 | WP_012567301.1 or WP_012567573.1 | -
Acetyl-CoA C-acyltransferase (hexanoyl-CoA) (r) | Acetyl-CoA + Hexanoyl-CoA (n-C6:0CoA) ⇌ 3-Oxooctanoyl-CoA + CoA | cytosol | 2.3.1.9 | WP_012566926.1 or WP_012567129.1 | -
3-hydroxyacyl-CoA dehydrogenase (3-oxooctanoyl-CoA) | 3-Oxooctanoyl-CoA + H+ + NADH ⇌ (S)-3-Hydroxyoctanoyl-CoA + NAD+ | cytosol | 1.1.1.35 | WP_012567128.1 or WP_012569218.1 | -
3-hydroxyacyl-CoA dehydrogenase (3-oxooctanoyl-CoA) | (S)-3-Hydroxyoctanoyl-CoA + NAD+ → 3-Oxooctanoyl-CoA + H+ + NADH | cytosol | 1.1.1.35 | WP_012567301.1 or WP_012567573.1 | -
Acetyl-CoA C-acyltransferase (octanoyl-CoA) (r) | Acetyl-CoA + Octanoyl-CoA (n-C8:0CoA) ⇌ 3-Oxodecanoyl-CoA + CoA | cytosol | 2.3.1.9 | WP_012566926.1 or WP_012567129.1 | -
3-hydroxyacyl-CoA dehydrogenase (3-oxodecanoyl-CoA) | 3-Oxodecanoyl-CoA + H+ + NADH ⇌ (S)-3-Hydroxydecanoyl-CoA + NAD+ | cytosol | 1.1.1.35 | WP_012567128.1 or WP_012569218.1 | -
3-hydroxyacyl-CoA dehydratase (3-hydroxydecanoyl-CoA) | (S)-3-Hydroxydecanoyl-CoA ⇌ Trans-Dec-2-enoyl-CoA + H2O | cytosol | 4.2.1.74 | WP_012565867.1 or WP_012566185.1 or WP_012567848.1 or WP_012568200.1 | -
Acyl-CoA dehydrogenase (decanoyl-CoA) | Decanoyl-CoA (n-C10:0CoA) + FAD ⇌ Trans-Dec-2-enoyl-CoA + FADH2 | cytosol | 1.3.99.3 | WP_012565763.1 or WP_012567127.1 or WP_012568242.1 or WP_012568669.1 | -
3-hydroxyacyl-CoA dehydrogenase (3-oxodecanoyl-CoA) | (S)-3-Hydroxydecanoyl-CoA + NAD+ → 3-Oxodecanoyl-CoA + H+ + NADH | cytosol | 1.1.1.35 | WP_012567301.1 or WP_012567573.1 | -
Acetyl-CoA C-acyltransferase (dodecanoyl-CoA) (r) | Acetyl-CoA + Dodecanoyl-CoA (n-C12:0CoA) ⇌ 3-Oxotetradecanoyl-CoA + CoA | cytosol | 2.3.1.9 | WP_012566926.1 | -
3-hydroxyacyl-CoA dehydrogenase (3-oxotetradecanoyl-CoA) | 3-Oxotetradecanoyl-CoA + H+ + NADH ⇌ (S)-3-Hydroxytetradecanoyl-CoA + NAD+ | cytosol | 1.1.1.35 | WP_012567128.1 or WP_012569218.1 | -
3-hydroxyacyl-CoA dehydrogenase (3-oxotetradecanoyl-CoA) | (S)-3-Hydroxytetradecanoyl-CoA + NAD+ → 3-Oxotetradecanoyl-CoA + H+ + NADH | cytosol | 1.1.1.35 | WP_012567301.1 or WP_012567573.1 | -
Acetyl-CoA C-acyltransferase (tetradecanoyl-CoA) (r) | Acetyl-CoA + Tetradecanoyl-CoA (n-C14:0CoA) ⇌ 3-Oxohexadecanoyl-CoA + CoA | cytosol | 2.3.1.9 | WP_012566926.1 or WP_012567129.1 | -
3-hydroxyacyl-CoA dehydrogenase (3-oxohexadecanoyl-CoA) | 3-Oxohexadecanoyl-CoA + H+ + NADH ⇌ (S)-3-Hydroxyhexadecanoyl-CoA + NAD+ | cytosol | 1.1.1.35 | WP_012567128.1 or WP_012569218.1 | -
3-hydroxyacyl-CoA dehydrogenase (3-oxohexadecanoyl-CoA) | (S)-3-Hydroxyhexadecanoyl-CoA + NAD+ → 3-Oxohexadecanoyl-CoA + H+ + NADH | cytosol | 1.1.1.35 | WP_012567301.1 or WP_012567573.1 | -
Acetyl-CoA acyltransferase (hexadecanoyl-CoA), (r) | 3-Oxooctadecanoyl-CoA + CoA ⇌ Acetyl-CoA + Palmitoyl-CoA (n-C16:0CoA) | cytosol | - | WP_012566926.1 or WP_012567129.1 | -
Acetyl-CoA carboxylase | Acetyl-CoA + ATP + Bicarbonate → ADP + H+ + Malonyl-CoA + Phosphate | cytosol | 6.4.1.2 | WP_012566146.1 and WP_012566147.1 and WP_012567826.1 and WP_012567985.1 | -
Malonyl-CoA-ACP transacylase | Acyl carrier protein + Malonyl-CoA ⇌ CoA + Malonyl-[acyl-carrier protein] | cytosol | 2.3.1.86 | WP_012566760.1 | -
Fatty acid biosynthesis (n-C12:0) | Acetoacetyl-ACP + 14 H+ + 4 Malonyl-[acyl-carrier protein] + 10 NADPH → 4 Acyl carrier protein + 4 CO2 + Dodecanoyl-ACP (n-C12:0ACP) + 5 H2O + 10 NADP+ | cytosol | - | WP_012565805.1 and WP_012566399.1 and WP_012566757.1 and WP_012566759.1 | -
Acetyl-CoA ACP transacylase | Acyl carrier protein + Acetyl-CoA ⇌ Acetyl-ACP + CoA | cytosol | 2.3.1.86 | WP_012566518.1 or WP_012566757.1 or (WP_012566518.1 and WP_012566758.1) | -
Beta-ketoacyl-ACP synthase | Acetyl-ACP + H+ + Malonyl-[acyl-carrier protein] → Acyl carrier protein + Acetoacetyl-ACP + CO2 | cytosol | 2.3.1.86 | WP_012566518.1 or WP_012566757.1 | -
Fatty acid biosynthesis (n-C14:0) | Acetoacetyl-ACP + 17 H+ + 5 Malonyl-[acyl-carrier protein] + 12 NADPH → 5 Acyl carrier protein + 5 CO2 + 6 H2O + Myristoyl-ACP (n-C14:0ACP) + 12 NADP+ | cytosol | - | WP_012565805.1 and WP_012566399.1 and WP_012566757.1 and WP_012566759.1 | -
Fatty acid biosynthesis (n-C16:0) | Acetoacetyl-ACP + 20 H+ + 6 Malonyl-[acyl-carrier protein] + 14 NADPH → 6 Acyl carrier protein + 6 CO2 + 7 H2O + 14 NADP+ + Palmitoyl-ACP (n-C16:0ACP) | cytosol | - | WP_012565805.1 and WP_012566399.1 and WP_012566757.1 and WP_012566759.1 | -
3-hydroxy-myristoyl-ACP synthesis | Dodecanoyl-ACP (n-C12:0ACP) + 2 H+ + Malonyl-[acyl-carrier protein] + NADPH → (R)-3-Hydroxytetradecanoyl-[acyl-carrier protein] + Acyl carrier protein + CO2 + NADP+ | cytosol | - | WP_012566757.1 and WP_012566759.1 | -
Beta-ketoacyl-ACP synthase (2) | Acetyl-CoA + H+ + Malonyl-[acyl-carrier protein] → Acetoacetyl-ACP + CO2 + CoA | cytosol | 2.3.1.180 | WP_012566518.1 or WP_012566757.1 | -
Malonyl-ACP decarboxylase | H+ + Malonyl-[acyl-carrier protein] → Acetyl-ACP + CO2 | cytosol | 4.1.1.87 | WP_012566518.1 or WP_012566757.1 | -
Acetyl-CoA C-acyltransferase (decanoyl-CoA) (r) | 3-Oxododecanoyl-CoA + CoA → Acetyl-CoA + Decanoyl-CoA (n-C10:0CoA) | cytosol | 2.3.1.9 | WP_012566926.1 | -
CDP-Diacylglycerol pyrophostatase (Ecoli) | H2O + 0.02 CDPdiacylglycerol (E coli) → CMP + 2 H+ + 0.02 Phosphatidate (E.coli) | cytosol | - | - | -
CDP-Diacylglycerol synthetase (Ecoli) | CTP + H+ + 0.02 Phosphatidate (E.coli) ⇌ Diphosphate + 0.02 CDPdiacylglycerol (E coli) | cytosol | - | WP_012566405.1 | -
3-hydroxyacyl-CoA dehydrogenase (3-oxododecanoyl-CoA) | 3-Oxododecanoyl-CoA + H+ + NADH ⇌ (S)-3-Hydroxydodecanoyl-CoA + NAD+ | cytosol | 1.1.1.35 | WP_012567128.1 or WP_012569218.1 | -
3-hydroxyacyl-CoA dehydrogenase (3-oxododecanoyl-CoA) | (S)-3-Hydroxydodecanoyl-CoA + NAD+ → 3-Oxododecanoyl-CoA + H+ + NADH | cytosol | 1.1.1.35 | WP_012567301.1 or WP_012567573.1 | -
3-hydroxyacyl-CoA dehydrogenase (3-oxooctadecanoyl-CoA), peroxisomal | 3-Oxooctadecanoyl-CoA + H+ + NADH ⇌ (S)-3-Hydroxyoctadecanoyl-CoA + NAD+ | cytosol | 1.1.1.35 | WP_012569218.1 | -
3-hydroxyacyl-CoA dehydrogenase (3-oxooctadecanoyl-CoA) | (S)-3-Hydroxyoctadecanoyl-CoA + NAD+ → 3-Oxooctadecanoyl-CoA + H+ + NADH | cytosol | 1.1.1.35 | WP_012567301.1 | -

Subsystem: Membrane Lipid Metabolism